One subsystem of 1851514.13 (emmamglass/ProbioticsAndWomensHealth), a genome-scale metabolic model of Scandinavium goeteborgense: 36 reactions and 87 genes.
The model file names no subsystems; reactions are grouped by the subsystem or pathway that their identifiers have in BiGG, VMH, KEGG or MetaCyc, so a group may be only a fragment of its pathway.
Gene identifiers with a prefix, such as sgoe:A8O29_005155, appear to be sequence matches in KEGG and can belong to other species.

reaction | equation | compartment | EC | gene rule | PMID
Protein-N(pai)-phosphohistidine:sugar N(pai)-phosphotransferase | Ursin + Protein N-pros-phosphohistidine <-> Arbutin-6P + Protein histidine | cytosol | 2.7.1.69 | sgoe:A8O29_005155 or sgoe:A8O29_006595 | -
Arbutin 6-phosphate glucohydrolase | Arbutin-6P + H2O <-> Quinol + beta-D-Glucose 6-phosphate | cytosol | 3.2.1.86 | sgoe:A8O29_011625 or sgoe:A8O29_010620 or sof:NCTC11214_02786 or sgoe:A8O29_004730 or sgoe:A8O29_011630 or sgoe:A8O29_013560 or sgoe:A8O29_020075 or sgoe:A8O29_004470 or sgoe:A8O29_017860 or sgoe:A8O29_005150 or sgoe:A8O29_006330 or sgoe:A8O29_015520 | -
Salicin 6-phosphate glucohydrolase | Salicin-6P + H2O <-> Saligenin + beta-D-Glucose 6-phosphate | cytosol | 3.2.1.86 | sgoe:A8O29_011625 or sgoe:A8O29_010620 or sof:NCTC11214_02786 or sgoe:A8O29_004730 or sgoe:A8O29_011630 or sgoe:A8O29_013560 or sgoe:A8O29_020075 or sgoe:A8O29_004470 or sgoe:A8O29_017860 or sgoe:A8O29_005150 or sgoe:A8O29_006330 or sgoe:A8O29_015520 | -
Glucokinase | ATP + beta-D-Glucose <-> ADP + H+ + beta-D-Glucose 6-phosphate | cytosol | 2.7.1.1, 2.7.1.2 | myl:C3E77_01360 or pmo:Pmob_0855 or sgoe:A8O29_006735 or bce:BC0441 or buu:WS70_13125 or mtim:DIR46_18455 or upv:EJN92_03410 or rdp:RD2015_3675 or ptx:ABW99_20025 or hals:D7D81_05640 or aon:DEH84_11885 | -
Glucose-6-Phosphate Isomerase | D-glucose-6-phosphate <-> beta-D-Glucose 6-phosphate | cytosol | 5.1.3.15, 5.3.1.9 | sgoe:A8O29_021170 or srh:BAY15_0072 or sgoe:A8O29_013775 | -
Glucose-6-Phosphate Isomerase | beta-D-Glucose 6-phosphate <-> D-fructose-6-phosphate | cytosol | 5.3.1.9 | sgoe:A8O29_021170 | -
Protein-N(pai)-phosphohistidine:sugar N(pai)-phosphotransferase | Salicin + Protein N-pros-phosphohistidine <-> Salicin-6P + Protein histidine | cytosol | 2.7.1.69 | sgoe:A8O29_005155 or sgoe:A8O29_006595 | -
Protein-N(pai)-phosphohistidine:sugar N(pai)-phosphotransferase | Protein N-pros-phosphohistidine + ALPHA-D-GLUCOSE <-> 6-O-phosphonato-alpha-D-glucopyranose + Protein histidine | cytosol | 2.7.1.69 | sgoe:A8O29_006595 or sgoe:A8O29_014195 or sgoe:A8O29_006190 or sgoe:A8O29_017210 or sgoe:A8O29_010645 or sgoe:A8O29_003435 | -
ATP:alpha-D-glucose 6-phosphotransferase | ATP + ALPHA-D-GLUCOSE <-> ADP + H+ + 6-O-phosphonato-alpha-D-glucopyranose | cytosol | 2.7.1.1, 2.7.1.2 | myl:C3E77_01360 or pmo:Pmob_0855 or sgoe:A8O29_006735 or bce:BC0441 or buu:WS70_13125 or mtim:DIR46_18455 or upv:EJN92_03410 or rdp:RD2015_3675 or ptx:ABW99_20025 or hals:D7D81_05640 or aon:DEH84_11885 | -
RXN-6182 | 6-O-phosphonato-alpha-D-glucopyranose <-> 6-O-phosphonato-beta-D-fructofuranose | cytosol | 5.3.1.9 | sgoe:A8O29_021170 | -
D-fructose 1,6-diphosphatase | 1,6-di-O-phosphonato-beta-D-fructofuranose + H2O <-> Phosphate + 6-O-phosphonato-beta-D-fructofuranose | cytosol | 3.1.3.11 | sgoe:A8O29_001000 or sgoe:A8O29_020170 | -
6-phosphofructokinase | ATP + 6-O-phosphonato-beta-D-fructofuranose <-> ADP + H+ + 1,6-di-O-phosphonato-beta-D-fructofuranose | cytosol | 2.7.1.11 | sgoe:A8O29_022060 or sgoe:A8O29_010095 | -
1,6-Diphosphofructose aldolase | 1,6-di-O-phosphonato-beta-D-fructofuranose <-> Glycerone-phosphate + Glyceraldehyde3-phosphate | cytosol | 4.1.2.13 | dov:DSCO28_33870 or sgoe:A8O29_020905 or sgoe:A8O29_004375 or sgoe:A8O29_007830 | -
Triosephosphate Isomerase | Glyceraldehyde3-phosphate <-> Glycerone-phosphate | cytosol | 5.3.1.1 | sgoe:A8O29_000980 | -
3-phosphoglyceraldehyde dehydrogenase | NAD + Phosphate + Glyceraldehyde3-phosphate <-> 1,3-Bisphospho-D-glycerate + NADH + H+ | cytosol | 1.2.1.12, 1.2.1.59 | sgoe:A8O29_009705 or sgoe:A8O29_013770 or sgoe:A8O29_012225 | -
3-PGK | ATP + 3-Phosphoglycerate <-> ADP + 1,3-Bisphospho-D-glycerate | cytosol | 2.7.2.3 | sgoe:A8O29_004370 or dsd:GD606_04755 | -
ALCOHOL-DEHYDROG-RXN | Ethanol + NAD <-> Acetaldehyde + NADH + H+ | cytosol | 1.1.1.1, 1.1.1.71 | rlt:Rleg2_2113 or sgoe:A8O29_009995 or nic:DSQ20_07550 or hya:HY04AAS1_1631 or sgoe:A8O29_010765 or sgoe:A8O29_022150 or sgoe:A8O29_011730 | -
Aldehyde Dehydrogenase, Putative (Aldh) | H2O + NAD + Acetaldehyde <-> NADH + Acetate + 2 H+ | cytosol | 1.2.1.3, 1.2.1.5 | sgoe:A8O29_004180 | -
Acetate--Coa Ligase (Adp-Forming) | ATP + CoA + Acetate <-> ADP + Phosphate + Acetyl-CoA | cytosol | 6.2.1.13 | dka:DKAM_0846 | -
DIHYDLIPACETRANS-RXN | Acetyl-CoA + Dihydrolipoamide <-> CoA + S-Acetyldihydrolipoamide | cytosol | 2.3.1.12 | sgoe:A8O29_019020 | -
2-(alpha-Hydroxyethyl)thiamine diphosphate:lipoamide | Lipoamide + 2-Hydroxyethyl-ThPP <-> TPP + S-Acetyldihydrolipoamide | cytosol | 1.2.4.1 | sgoe:A8O29_019025 | -
pyruvate dehydrogenase E1 component alpha subunit | Pyruvate + TPP + H+ -> CO2 + 2-Hydroxyethyl-ThPP | cytosol | 1.2.4.1, 2.2.1.6, 4.1.1.1 | sgoe:A8O29_019210 or sgoe:A8O29_021865 or sgoe:A8O29_019025 or sgoe:A8O29_021870 or rub:GBA63_11955 or sgoe:A8O29_000840 or sgoe:A8O29_000845 or sgoe:A8O29_019205 | -
pyruvate synthase | CoA + Pyruvate + 2 Oxidizedferredoxin <-> CO2 + Acetyl-CoA + H+ + 2 Reducedferredoxin | cytosol | 1.2.7.-, 1.2.7.1 | sgoe:A8O29_012750 | -
Acetyl-Coa Synthetase | ATP + CoA + Acetate -> PPi + AMP + Acetyl-CoA + H+ | cytosol | 6.2.1.1 | sgoe:A8O29_020930 or hyb:Q5W_03760 | -
Aldehyde Dehydrogenase, Putative / Antiquitin, Putative | H2O + NADP + Acetaldehyde <-> NADPH + Acetate + 2 H+ | cytosol | 1.2.1.3, 1.2.1.4, 1.2.1.5 | sgoe:A8O29_001275 | -
Itp:Oxaloacetate Carboxy-Lyase (Adding Itp; Phosphoenolpyruvate-Forming) | ITP + Oxaloacetate -> IDP + CO2 + Phosphoenolpyruvate | cytosol | 4.1.1.32 | tbz:BK011_03200 or tbm:BK010_04020 | -
Gtp:Oxaloacetate Carboxy-Lyase (Adding Gtp;Phosphoenolpyruvate-Forming) | Oxaloacetate + GTP <-> CO2 + GDP + Phosphoenolpyruvate | cytosol | 4.1.1.32 | tbz:BK011_03200 or tbm:BK010_04020 | -
14-3-2-protein | 2-Phospho-D-glycerate <-> H2O + Phosphoenolpyruvate | cytosol | 4.2.1.11 | sgoe:A8O29_005000 or pfla:Pflav_081640 | -
ATP:pyruvate 2-O-phosphotransferase | ADP + Phosphoenolpyruvate + H+ <-> ATP + Pyruvate | cytosol | 2.7.1.40 | sgoe:A8O29_009230 or sgoe:A8O29_010315 | -
ATP:oxaloacetate carboxy-lyase (transphosphorylating) | ATP + Oxaloacetate <-> ADP + CO2 + Phosphoenolpyruvate | cytosol | 4.1.1.49 | sgoe:A8O29_002190 | -
Enzyme N6-(Dihydrolipoyl)Lysine:Nad+ Oxidoreductase; Dihydrolipoyl Dehydrogenase | Dihydrolipoamide-E + NAD <-> Enzyme N6-(lipoyl)lysine + NADH + H+ | cytosol | 1.8.1.4 | sgoe:A8O29_019015 | -
Alpha-D-Glucose-1-Phosphate Phosphohydrolase | H2O + Glucose-1-phosphate -> Phosphate + ALPHA-D-GLUCOSE | cytosol | 3.1.3.10 | sgoe:A8O29_014615 or sgoe:A8O29_022260 | -
Phosphoglucomutase | Glucose-1-phosphate <-> D-glucose-6-phosphate | cytosol | 5.4.2.2, 5.4.2.5 | stur:STURON_00823 or sgoe:A8O29_016145 | -
Aldose 1-epimerase | D-Glucose <-> beta-D-Glucose | cytosol | 5.1.3.3 | sgoe:A8O29_015895 | -
2-Phospho-D-glycerate 2,3-phosphomutase | 3-Phosphoglycerate <-> 2-Phospho-D-glycerate | cytosol | 5.4.2.1, 5.4.2.11, 5.4.2.12 | sgoe:A8O29_015900 or sgoe:A8O29_001180 or sgoe:A8O29_019570 or bco:Bcell_0229 | -
Ethanol:Cytochrome C Oxidoreductase | Pyrroloquinoline-quinone + Ethanol -> Acetaldehyde + PQQH2 | cytosol | 1.1.2.8 | abac:LuPra_00349 | -

Genes: sgoe:A8O29_011625, sgoe:A8O29_010620, sof:NCTC11214_02786, sgoe:A8O29_004730, sgoe:A8O29_011630, sgoe:A8O29_013560, sgoe:A8O29_020075, sgoe:A8O29_004470, sgoe:A8O29_017860, sgoe:A8O29_005150, sgoe:A8O29_006330, sgoe:A8O29_015520, sgoe:A8O29_019210, sgoe:A8O29_021865, sgoe:A8O29_019025, sgoe:A8O29_021870, rub:GBA63_11955, sgoe:A8O29_000840, sgoe:A8O29_000845, sgoe:A8O29_019205, sgoe:A8O29_005155, sgoe:A8O29_006595, rlt:Rleg2_2113, sgoe:A8O29_009995, nic:DSQ20_07550, hya:HY04AAS1_1631, sgoe:A8O29_010765, sgoe:A8O29_022150, sgoe:A8O29_011730, tbz:BK011_03200, tbm:BK010_04020, sgoe:A8O29_005000, pfla:Pflav_081640, sgoe:A8O29_014195, sgoe:A8O29_006190, sgoe:A8O29_017210, sgoe:A8O29_010645, sgoe:A8O29_003435, myl:C3E77_01360, pmo:Pmob_0855, sgoe:A8O29_006735, bce:BC0441, buu:WS70_13125, mtim:DIR46_18455, upv:EJN92_03410, rdp:RD2015_3675, ptx:ABW99_20025, hals:D7D81_05640, aon:DEH84_11885, sgoe:A8O29_019015, sgoe:A8O29_014615, sgoe:A8O29_022260, stur:STURON_00823, sgoe:A8O29_016145, sgoe:A8O29_001000, sgoe:A8O29_020170, sgoe:A8O29_021170, srh:BAY15_0072, sgoe:A8O29_013775, sgoe:A8O29_009230, sgoe:A8O29_010315, sgoe:A8O29_000980, sgoe:A8O29_009705, sgoe:A8O29_013770, sgoe:A8O29_012225, sgoe:A8O29_004180, sgoe:A8O29_015895, sgoe:A8O29_019020, sgoe:A8O29_004370, dsd:GD606_04755, dov:DSCO28_33870, sgoe:A8O29_020905, sgoe:A8O29_004375, sgoe:A8O29_007830, dka:DKAM_0846, sgoe:A8O29_002190, sgoe:A8O29_015900, sgoe:A8O29_001180, sgoe:A8O29_019570, bco:Bcell_0229, sgoe:A8O29_020930, hyb:Q5W_03760, sgoe:A8O29_022060, sgoe:A8O29_010095, sgoe:A8O29_012750, sgoe:A8O29_001275, abac:LuPra_00349

Subsystem: Glycolysis / Gluconeogenesis